A KEGG organism pathway
Organism: Paracoccus aerodenitrificans (Prokaryotes > Bacteria > Alphaproteobacteria > Paracoccus)
Derived from the reference map by orthology, which does not show that the pathway is active here.

Reaction sequence 1:
1. D-Fructose 6-phosphate => D-Glucosamine 6-phosphate. L-Glutamine + D-Fructose 6-phosphate <=> L-Glutamate + D-Glucosamine 6-phosphate (R00768, EC 2.6.1.16). Catalysed by glutamine---fructose-6-phosphate transaminase (isomerizing): glmS (PAE61_03475), PAE61_14230.
2. D-Glucosamine 6-phosphate <=> alpha-D-Glucosamine 1-phosphate. alpha-D-Glucosamine 1-phosphate <=> D-Glucosamine 6-phosphate (R02060, EC 5.4.2.10). Catalysed by phosphoglucosamine mutase: glmM (PAE61_06220).
3. alpha-D-Glucosamine 1-phosphate => N-Acetyl-alpha-D-glucosamine 1-phosphate. Acetyl-CoA + alpha-D-Glucosamine 1-phosphate <=> CoA + N-Acetyl-alpha-D-glucosamine 1-phosphate (R05332, EC 2.3.1.157). Catalysed by bifunctional UDP-N-acetylglucosamine pyrophosphorylase / glucosamine-1-phosphate N-acetyltransferase: glmU (PAE61_03480).
4. N-Acetyl-alpha-D-glucosamine 1-phosphate => UDP-N-acetyl-alpha-D-glucosamine. UTP + N-Acetyl-alpha-D-glucosamine 1-phosphate <=> Diphosphate + UDP-N-acetyl-alpha-D-glucosamine (R00416, EC 2.7.7.23). Catalysed by bifunctional UDP-N-acetylglucosamine pyrophosphorylase / glucosamine-1-phosphate N-acetyltransferase: glmU.
5. UDP-N-acetyl-alpha-D-glucosamine => UDP-N-acetyl-3-(1-carboxyvinyl)-D-glucosamine. Phosphoenolpyruvate + UDP-N-acetyl-alpha-D-glucosamine <=> UDP-N-acetyl-3-(1-carboxyvinyl)-D-glucosamine + Orthophosphate (R00660, EC 2.5.1.7). Catalysed by UDP-N-acetylglucosamine 1-carboxyvinyltransferase: murA (PAE61_06340).
6. UDP-N-acetyl-3-(1-carboxyvinyl)-D-glucosamine => UDP-N-acetylmuramate. UDP-N-acetylmuramate + NAD+ <=> UDP-N-acetyl-3-(1-carboxyvinyl)-D-glucosamine + NADH + H+ (R03191, EC 1.3.1.98). Catalysed by UDP-N-acetylmuramate dehydrogenase: murB (PAE61_13620). Alternatively: UDP-N-acetylmuramate + NADP+ <=> UDP-N-acetyl-3-(1-carboxyvinyl)-D-glucosamine + NADPH + H+ (R03192, EC 1.3.1.98). Catalysed by UDP-N-acetylmuramate dehydrogenase: murB.

Reaction sequence 2:
1. alpha-D-Glucose => alpha-D-Glucose 6-phosphate. ATP + alpha-D-Glucose <=> ADP + alpha-D-Glucose 6-phosphate (R01786, EC 2.7.1.2). Catalysed by glucokinase: PAE61_16160.
2. alpha-D-Glucose 6-phosphate <=> D-Glucose 1-phosphate. D-Glucose 1-phosphate <=> alpha-D-Glucose 6-phosphate (R00959, EC 5.4.2.2). Catalysed by phosphoglucomutase: PAE61_10545.
3. D-Glucose 1-phosphate <=> UDP-glucose. UTP + D-Glucose 1-phosphate <=> Diphosphate + UDP-glucose (R00289, EC 2.7.7.9). Catalysed by UTP--glucose-1-phosphate uridylyltransferase: PAE61_16810.

Reaction sequence 3:
1. D-Fructose 6-phosphate <=> D-Mannose 6-phosphate. D-Mannose 6-phosphate <=> D-Fructose 6-phosphate (R00772, EC 5.3.1.8). Catalysed by mannose-1-phosphate guanylyltransferase / mannose-6-phosphate isomerase: PAE61_07810.
2. D-Mannose 6-phosphate <=> D-Mannose 1-phosphate (R01818, EC 5.4.2.8). Catalysed by phosphomannomutase: PAE61_07815.
3. D-Mannose 1-phosphate <=> GDP-mannose. GTP + D-Mannose 1-phosphate <=> Diphosphate + GDP-mannose (R00885, EC 2.7.7.13). Catalysed by mannose-1-phosphate guanylyltransferase / mannose-6-phosphate isomerase: PAE61_07810.

Reaction sequence 4:
1. UDP-glucose => UDP-glucuronate. UDP-glucose + H2O + 2 NAD+ <=> UDP-glucuronate + 2 NADH + 2 H+ (R00286, EC 1.1.1.22). Catalysed by UDPglucose 6-dehydrogenase: PAE61_15240.
2. UDP-glucuronate <=> UDP-D-galacturonate (R01385, EC 5.1.3.6). Catalysed by UDP-glucuronate 4-epimerase: PAE61_14060.

Reaction sequence 5 (genes listed for only part of it):
1. 1,6-Anhydro-N-acetyl-beta-muramate => N-Acetylmuramic acid 6-phosphate. ATP + 1,6-Anhydro-N-acetyl-beta-muramate + H2O <=> ADP + N-Acetylmuramic acid 6-phosphate (R12755, EC 2.7.1.170). Catalysed by anhydro-N-acetylmuramic acid kinase: PAE61_06505.
2. N-Acetylmuramic acid 6-phosphate => N-Acetylmuramate. Reaction R11785. No gene is listed for this step.
3. N-Acetylmuramate => N-Acetylmuramic acid alpha-1-phosphate. N-Acetylmuramate + ATP <=> N-Acetylmuramic acid alpha-1-phosphate + ADP (R11024, EC 2.7.1.221). Catalysed by N-acetylmuramate 1-kinase: tsaE (PAE61_16025).
4. N-Acetylmuramic acid alpha-1-phosphate => UDP-N-acetylmuramate. N-Acetylmuramic acid alpha-1-phosphate + UTP <=> UDP-N-acetylmuramate + Diphosphate (R11025, EC 2.7.7.99). Catalysed by N-acetyl-alpha-D-muramate 1-phosphate uridylyltransferase: PAE61_16020.

Further reactions:
UDP-glucose <=> UDP-alpha-D-galactose (R00291, EC 5.1.3.2). Catalysed by UDP-glucose 4-epimerase: galE (PAE61_16805).
N-Acetyl-D-glucosamine 6-phosphate => D-Glucosamine 6-phosphate. N-Acetyl-D-glucosamine 6-phosphate + H2O <=> D-Glucosamine 6-phosphate + Acetate (R02059, EC 3.5.1.25). Catalysed by N-acetylglucosamine-6-phosphate deacetylase: nagA (PAE61_14235).
N-Acetyl-D-glucosamine => N-Acetyl-alpha-D-glucosamine 1-phosphate. N-Acetyl-D-glucosamine + ATP <=> N-Acetyl-alpha-D-glucosamine 1-phosphate + ADP (R08968, EC 2.7.1.162, 2.7.1.-). Catalysed by N-acetylmuramate 1-kinase: tsaE.
D-Glucosamine => D-Glucosamine 6-phosphate. ATP + D-Glucosamine <=> ADP + D-Glucosamine 6-phosphate (R01961, EC 2.7.1.8). Catalysed by glucosamine kinase: PAE61_14220.
Chitobiose => N-Acetyl-D-glucosamine. Chitobiose + H2O <=> 2 N-Acetyl-D-glucosamine (R00022, EC 3.2.1.52). Catalysed by beta-N-acetylhexosaminidase: nagZ (PAE61_07495).
N-Acetylmuramic acid 6-phosphate <=> N-Acetyl-D-glucosamine 6-phosphate. (R)-Lactate + N-Acetyl-D-glucosamine 6-phosphate <=> N-Acetylmuramic acid 6-phosphate + H2O (R08555, EC 4.2.1.126). Catalysed by N-acetylmuramic acid 6-phosphate etherase: PAE61_01355, PAE61_14210.
alpha-D-Glucose 6-phosphate <=> beta-D-Fructose 6-phosphate (R02740, EC 5.3.1.9). Catalysed by glucose-6-phosphate isomerase: pgi (PAE61_06410).
alpha-D-Glucose 6-phosphate <=> D-Fructose 6-phosphate (R13199, EC 5.3.1.9). Catalysed by glucose-6-phosphate isomerase: pgi.
D-Glucose 1-phosphate <=> ADP-glucose. ATP + D-Glucose 1-phosphate <=> Diphosphate + ADP-glucose (R00948, EC 2.7.7.27). Catalysed by glucose-1-phosphate adenylyltransferase: glgC (PAE61_10530).
D-Glucose 1-phosphate <=> CDP-glucose. CTP + D-Glucose 1-phosphate <=> Diphosphate + CDP-glucose (R00956, EC 2.7.7.33). Catalysed by glucose-1-phosphate cytidylyltransferase: rfbF (PAE61_09995).
D-Glucose 1-phosphate => dTDP-glucose. dTTP + D-Glucose 1-phosphate <=> Diphosphate + dTDP-glucose (R02328, EC 2.7.7.24). Catalysed by glucose-1-phosphate thymidylyltransferase: rfbA (PAE61_12995).
UDP-glucose => UDP-6-sulfoquinovose. UDP-glucose + Sulfite <=> UDP-6-sulfoquinovose + H2O (R05775, EC 3.13.1.1). Catalysed by UDP-sulfoquinovose synthase: PAE61_10555.
D-Mannose => D-Mannose 6-phosphate. Protein N(pi)-phospho-L-histidine + D-Mannose <=> Protein histidine + D-Mannose 6-phosphate (R02630, EC 2.7.1.191). Catalysed by mannose PTS system EIIA component: PAE61_13695.
D-Fructose => D-Fructose 6-phosphate. ATP + D-Fructose <=> ADP + D-Fructose 6-phosphate (R00760, EC 2.7.1.4). Catalysed by fructokinase: PAE61_06615.

Name of this pathway: Amino sugar and nucleotide sugar metabolism - Paracoccus aerodenitrificans
KEGG pathway paez00520
Class: Metabolism > Glycan biosynthesis and metabolism

Modules complete in this genome:
UDP-Glc biosynthesis, Glc => UDP-Glc (M00549)
UDP-GlcNAc biosynthesis, prokaryotes, Fru-6P => UDP-GlcNAc (M00909)
UDP-MurNAc biosynthesis, Fru-6P => UDP-MurNAc (M00995)
UDP-GlcA/GalA biosynthesis, UDP-Glc => UDP-GlcA => UDP-GalA (M00999)
GDP-Man biosynthesis, Fru-6P => GDP-Man (M01000)
